Organism: Rattus norvegicus (translated from human by orthology)

Regulation collected from pathway and interaction resources:
1. Signalling regulators without a cited paper, each activates [this gene product]: A0A8I5ZN08, A0A8I6A4N8, A0A8I6AEQ7, A0A8I6ANZ6, A6KRA3, Ifna1, Ifna4l1, LOC120103158, LOC120103159, LOC120103164 [Wang]
2. Foxp3 regulates transcription of [this gene product] [HTRIdb; PMID 20554955]
3. Binding partners, no direction known: [this gene product] [HINT, HPRD; PMID 11021969, 11591351, 17586772, 19177350, 24100329]; Rnh1 [HINT, HPRD, IntAct, Lit-BM-17, SPIKE; PMID 11342552, 17350650, 29997244, 33961781, 9311977, 32814053, 16189514]

Target: Rnase1l2
Identifier: Q8VD89
Protein name: Ribonuclease pancreatic gamma-type